N-acetylneuraminate metabolism in Microbispora cellulosiformans

Class: Amino-sugar metabolism. Proteins placed by automatic annotation (unreviewed entries).

Member: N-acylneuraminate cytidylyltransferase (EC 2.7.7.43). Genes: F5972_19290 (A0A5J5K4F8)
  an N-acylneuraminate + CTP = a CMP-N-acyl-beta-neuraminate + diphosphate [RHEA:11344]
